Organism: Opitutus terrae PB90-1, genome GCF_000019965.1 (Verrucomicrobiota); 11 of 15 orthologous groups of one pathway present.

- AccA, Acetyl-CoA carboxylase alpha subunit (COG0825; EC 6.4.1.2): OTER_RS10265 (WP_012374850.1, 326 aa)
  hydrogencarbonate + acetyl-CoA + ATP = malonyl-CoA + ADP + phosphate + H(+)
- AccB, Biotin carboxyl carrier protein (COG0511): OTER_RS08490 (WP_237702470.1, 175 aa)
- AccD, Acetyl-CoA carboxylase beta subunit (COG0777; EC 6.4.1.2): OTER_RS17810 (WP_012376332.1, 291 aa)
  hydrogencarbonate + acetyl-CoA + ATP = malonyl-CoA + ADP + phosphate + H(+)
- FabD, Malonyl CoA-acyl carrier protein transacylase (COG0331; EC 2.3.1.39): OTER_RS16165 (WP_044891818.1, 301 aa)
  holo-[ACP] + malonyl-CoA = malonyl-[ACP] + CoA
- FabH, 3-oxoacyl-[acyl-carrier-protein] synthase III (COG0332; EC 2.3.1.41;EC 2.3.1.180): OTER_RS00255 (WP_012372878.1, 333 aa), OTER_RS16590 (WP_012376086.1, 341 aa), OTER_RS18190 (WP_012376407.1, 330 aa)
  a fatty acyl-[ACP] + malonyl-[ACP] + H(+) = a 3-oxoacyl-[ACP] + holo-[ACP] + CO2; malonyl-[ACP] + acetyl-CoA + H(+) = 3-oxobutanoyl-[ACP] + CO2 + CoA
- FabG, 3-oxoacyl-[acyl-carrier-protein] reductase (COG1028; EC 1.1.1.100): OTER_RS00220 (WP_012372871.1, 282 aa), OTER_RS02290 (WP_012373283.1, 438 aa), OTER_RS03405 (WP_012373502.1, 301 aa), OTER_RS06450 (WP_012374096.1, 257 aa), OTER_RS06600 (WP_012374126.1, 729 aa), OTER_RS09925 (WP_012374781.1, 2103 aa), OTER_RS09965 (WP_012374789.1, 2498 aa), OTER_RS10225 (WP_012374842.1, 257 aa), OTER_RS14590 (WP_012375696.1, 257 aa), OTER_RS16950 (WP_012376155.1, 287 aa), OTER_RS19145 (WP_012376593.1, 249 aa), OTER_RS19260 (WP_012376616.1, 255 aa), OTER_RS21540 (WP_012377065.1, 255 aa), OTER_RS21675 (WP_012377090.1, 262 aa), OTER_RS21870 (WP_012377129.1, 257 aa), OTER_RS24025 (WP_012374783.1, 2880 aa), OTER_RS24030 (WP_012374785.1, 2439 aa)
  a (3R)-hydroxyacyl-[ACP] + NADP(+) = a 3-oxoacyl-[ACP] + NADPH + H(+)
- FabA, 3-hydroxymyristoyl/3-hydroxydecanoyl-[acyl carrier protein] dehydratase (COG0764; EC 4.2.1.59): OTER_RS13045 (WP_012375393.1, 446 aa), OTER_RS16600 (WP_237702378.1, 154 aa), OTER_RS26740 (WP_012376818.1, 328 aa)
  a (3R)-hydroxyacyl-[ACP] = a (2E)-enoyl-[ACP] + H2O
- FabI, Enoyl-[acyl-carrier-protein] reductase (COG0623; EC 1.3.1.9): OTER_RS16595 (WP_012376087.1, 280 aa)
  a 2,3-saturated acyl-[ACP] + NAD(+) = a (2E)-enoyl-[ACP] + NADH + H(+)
- FabB, 3-oxoacyl-[acyl-carrier-protein] synthase (COG0304; EC 2.3.1.41): OTER_RS12195 (WP_044891743.1, 402 aa), OTER_RS12800 (WP_012375344.1, 441 aa), OTER_RS16640 (WP_012376096.1, 412 aa), OTER_RS19135 (WP_012376591.1, 416 aa), OTER_RS20270 (WP_012376817.1, 420 aa)
  a fatty acyl-[ACP] + malonyl-[ACP] + H(+) = a 3-oxoacyl-[ACP] + holo-[ACP] + CO2
- CaiA, Acyl-CoA dehydrogenase (COG1960; EC 1.3.99.-): OTER_RS19630 (WP_044891900.1, 694 aa)
- AcpP, Acyl carrier protein (COG0236): OTER_RS09925 (WP_012374781.1, 2103 aa), OTER_RS09955 (WP_012374787.1, 1087 aa), OTER_RS09960 (WP_012374788.1, 3639 aa), OTER_RS09980 (WP_012374792.1, 3018 aa), OTER_RS16635 (WP_012376095.1, 87 aa), OTER_RS19140 (WP_012376592.1, 87 aa), OTER_RS24025 (WP_012374783.1, 2880 aa), OTER_RS26740 (WP_012376818.1, 328 aa)
Not found in this genome: AccC (COG0439), PaaJ (COG0183), FadB (COG1250), CaiD (COG1024)

Pathway or system: Fatty acids biosynthesis.
